Organism: Oceanispirochaeta crateris K2, genome GCF_008329965.1 (Spirochaetota); 5 of 12 orthologous groups of one pathway present.

- MenH, 2-succinyl-6-hydroxy-2,4-cyclohexadiene-1-carboxylate synthase (COG0596; EC 4.2.99.20): EXM22_RS09565 (WP_149486302.1, 296 aa)
- FadM, 1,4-dihydroxy-2-naphthoyl-CoA hydrolase (COG0824; EC 3.1.2.28): EXM22_RS15400 (WP_149487369.1, 146 aa)
- MenA, 1,4-dihydroxy-2-naphthoate polyprenyltransferase (COG1575; EC 2.5.1.74): EXM22_RS09445 (WP_149486279.1, 310 aa)
- Add, 6-amino-6-deoxyfutalosine deaminase (COG1816; EC 3.5.4.40): EXM22_RS14185 (WP_149487147.1, 359 aa)
- MtnN, Futalosine hydrolase (COG0775; EC 3.2.2.26): EXM22_RS00825 (WP_149484684.1, 306 aa), EXM22_RS07940 (WP_149486003.1, 202 aa), EXM22_RS08745 (WP_149486148.1, 236 aa)
Not found in this genome: MenF (COG1169), MenD (COG1165), MenC (COG1441), MenE/FadK (COG0318), MenB (COG0447), MqnA (COG1427), MqnD (COG2107)

Pathway or system: Menaquinone biosynthesis.
